KBase model GCF_000022305.1: Riboflavin metabolism
Organism: [Acidovorax] ebreus TPSY
9 reactions and 6 genes.
The model file names no subsystems; reactions are grouped by the subsystem or pathway that their identifiers have in BiGG, VMH, KEGG or MetaCyc, so a group may be only a fragment of its pathway.

1. D-ribulose 5-phosphate formate-lyase (L-3,4-dihydroxybutan-2-one 4-phosphate-forming) (rxn05040_c0), EC 4.1.99.12
   D-Ribulose5-phosphate -> Formate + H+ + 3-4-dihydroxy-2-butanone4-phosphate  (cytosol)
   Genes: DTPSY_RS08095 and DTPSY_RS11315
   KEGG R07281

2. 5-amino-6-(D-ribitylamino)uracil butanedionetransferase (rxn03080_c0), EC 2.5.1.78
   4--1-D-Ribitylamino-5-aminouracil + 3-4-dihydroxy-2-butanone4-phosphate <-> 2 H2O + Phosphate + H+ + 6-7-Dimethyl-8--1-D-ribityllumazine  (cytosol)
   Genes: DTPSY_RS11320
   KEGG R04457

3. 6,7-Dimethyl-8-(1-D-ribityl)lumazine:6,7-dimethyl-8-(1-D-ribityl)lumazine 2,3-butanediyltransferase (rxn00048_c0), EC 2.5.1.9
   H+ + 2 6-7-Dimethyl-8--1-D-ribityllumazine -> Riboflavin + 4--1-D-Ribitylamino-5-aminouracil  (cytosol)
   Genes: DTPSY_RS17185
   KEGG R00066

4. ATP:riboflavin 5'-phosphotransferase (rxn00392_c0), EC 2.7.1.26
   ATP + Riboflavin <-> ADP + FMN + H+  (cytosol)
   Genes: DTPSY_RS13695
   KEGG R00549

5. ATP:FMN adenylyltransferase (rxn00122_c0), EC 2.7.7.2
   ATP + FMN -> PPi + FAD  (cytosol)
   Genes: DTPSY_RS13695
   KEGG R00161

6. GTP 7,8-8,9-dihydrolase (diphosphate-forming) (rxn00300_c0), EC 3.5.4.25
   3 H2O + GTP -> PPi + Formate + 3 H+ + 2,5-Diamino-6-(5'-phosphoribosylamino)-4-pyrimidineone  (cytosol)
   Genes: DTPSY_RS11315
   KEGG R00425

7. 2,5-Diamino-6-hydroxy-4-(5-phosphoribosylamino)-pyrimidine 2-aminohydrolase (rxn02475_c0), EC 3.5.4.26
   H2O + H+ + 2,5-Diamino-6-(5'-phosphoribosylamino)-4-pyrimidineone -> NH3 + 5-Amino-6--5-phosphoribosylaminouracil  (cytosol)
   Genes: DTPSY_RS12745
   KEGG R03459

8. 5-amino-6-(5-phosphoribitylamino)uracil:NADP+ 1'-oxidoreductase (rxn02474_c0), EC 1.1.1.193
   NADP + 5-Amino-6--5-phosphoribitylaminouracil <-> NADPH + H+ + 5-Amino-6--5-phosphoribosylaminouracil  (cytosol)
   Genes: DTPSY_RS12745
   KEGG R03458

9. pyrimidine phosphatase (rxn05039_c0), EC 3.1.3.-, 3.1.3.104
   H2O + 5-Amino-6--5-phosphoribitylaminouracil -> Phosphate + 4--1-D-Ribitylamino-5-aminouracil  (cytosol)
   KEGG R07280